Organism: Protaetiibacter intestinalis. Proteins placed by automatic annotation (unreviewed entries).

Sub-pathway: L-valine from pyruvate
Step 1 of 4: acetolactate synthase (EC 2.2.1.6). Genes: ilvN (D7I47_01940, A0A387B821), D7I47_01945 (A0A387BF65)
  2 pyruvate + H(+) = (2S)-2-acetolactate + CO2 [RHEA:25249]
Step 2 of 4: ketol-acid reductoisomerase (NADP(+)) (EC 1.1.1.86); ketol-acid reductoisomerase [NAD(P)(+)] (EC 1.1.1.383). Genes: ilvC (D7I47_01935, A0A387B5V4)
  (2R)-2,3-dihydroxy-3-methylbutanoate + NADP(+) = (2S)-2-acetolactate + NADPH + H(+) [RHEA:22068]
  (2R,3R)-2,3-dihydroxy-3-methylpentanoate + NADP(+) = (S)-2-ethyl-2-hydroxy-3-oxobutanoate + NADPH + H(+) [RHEA:13493]
Step 3 of 4: dihydroxy-acid dehydratase (EC 4.2.1.9). Genes: ilvD (D7I47_01950, A0A387B5X8)
  (2R)-2,3-dihydroxy-3-methylbutanoate = 3-methyl-2-oxobutanoate + H2O [RHEA:24809]
  (2R,3R)-2,3-dihydroxy-3-methylpentanoate = (S)-3-methyl-2-oxopentanoate + H2O [RHEA:27694]
Step 4 of 4: branched-chain-amino-acid transaminase (EC 2.6.1.42). Genes: D7I47_01900 (A0A387B5W8)
  L-leucine + 2-oxoglutarate = 4-methyl-2-oxopentanoate + L-glutamate [RHEA:18321]
  L-isoleucine + 2-oxoglutarate = (S)-3-methyl-2-oxopentanoate + L-glutamate [RHEA:24801]
  L-valine + 2-oxoglutarate = 3-methyl-2-oxobutanoate + L-glutamate [RHEA:24813]

Pathway: L-valine biosynthesis (amino-acid biosynthesis) in Protaetiibacter intestinalis.
